Carbohydrate-active enzymes of one genome, by CAZy family (locus or protein name [GenBank protein]).
Glycoside Hydrolases (GH) in 67 proteins; GlycosylTransferases (GT) in 15 proteins; Carbohydrate Esterases (CE) in 2 proteins; Carbohydrate-Binding Modules (CBM) in 6 proteins

GH2 (5): C5Q98_00255 [AVM41755.1]; C5Q98_00325 [AVM41767.1]; C5Q98_06840 [AVM42942.1]; C5Q98_05490 [AVM42696.1]; C5Q98_00245 [AVM41753.1]
GH2+CBM71 (1): C5Q98_05980 [AVM42786.1]
GH3 (4): C5Q98_05595 [AVM42717.1]; C5Q98_00250 [AVM41754.1]; C5Q98_06895 [AVM42953.1]; C5Q98_01130 [AVM41922.1]
GH5 (1): C5Q98_02345 (fragment) [AVM42141.1]
GH13 (6): C5Q98_06945 [AVM42962.1]; C5Q98_04770 [AVM42573.1]; C5Q98_04775 [AVM42574.1]; C5Q98_04450 [AVM42512.1]; C5Q98_05640 (PulA) [AVM42726.1]; C5Q98_04745 (GtfA) [AVM42568.1]
GH16 (2): C5Q98_07215 [AVM43010.1]; C5Q98_05350 [AVM42672.1]
GH18 (3): C5Q98_07230 [AVM43013.1]; C5Q98_01850 [AVM42050.1]; C5Q98_02015 [AVM42081.1]
GH20 (1): C5Q98_00430 [AVM41786.1]
GH29 (3): C5Q98_01080 [AVM41912.1]; C5Q98_05780 [AVM42749.1]; C5Q98_04665 [AVM42552.1]
GH30 (2): C5Q98_02355 (fragment) [AVM42143.1]; C5Q98_02350 (fragment) [AVM42142.1]
GH31 (3): C5Q98_00240 [AVM41752.1]; C5Q98_05955 [AVM42782.1]; C5Q98_05355 [AVM42673.1]
GH32 (1): C5Q98_04730 [AVM42565.1]
GH33 (1): C5Q98_05725 [AVM42740.1]
GH36 (3): C5Q98_04850 [AVM42588.1]; C5Q98_04740 [AVM42567.1]; C5Q98_00260 [AVM41756.1]
GH38 (1): C5Q98_06625 [AVM42901.1]
GH42 (1): C5Q98_05650 [AVM42727.1]
GH43 (1): C5Q98_00320 [AVM43101.1]
GH65 (1): C5Q98_05670 [AVM42731.1]
GH73 (1): C5Q98_01635 [AVM42013.1]
GH77 (2): C5Q98_04485 (MalQ) [AVM42518.1]; C5Q98_04490 (MalQ) [AVM42519.1]
GH84 (2): C5Q98_04560 [AVM42533.1]; C5Q98_07220 [AVM43011.1]
GH85 (1): C5Q98_00165 [AVM41738.1]
GH92 (1): C5Q98_03310 [AVM42314.1]
GH94 (2): C5Q98_07210 [AVM43009.1]; C5Q98_07225 [AVM43012.1]
GH109 (1): C5Q98_01670 [AVM42018.1]
GH116 (1): C5Q98_06885 [AVM42951.1]
GH123 (1): C5Q98_05695 [AVM42734.1]
GH125 (1): C5Q98_05025 [AVM42612.1]
GH130 (3): C5Q98_00300 [AVM41763.1]; C5Q98_06630 [AVM42902.1]; C5Q98_00295 [AVM41762.1]
GH171 (2): C5Q98_01125 [AVM41921.1]; C5Q98_00830 [AVM41863.1]
GH172 (3): C5Q98_04310 [AVM43136.1]; C5Q98_06900 [AVM42954.1]; C5Q98_06890 [AVM42952.1]
GH183 (1): C5Q98_06880 [AVM42950.1]
GT2 (4): C5Q98_03050 [AVM42271.1]; C5Q98_01560 [AVM41998.1]; C5Q98_01555 [AVM41997.1]; C5Q98_06785 [AVM42931.1]
GT4 (3): C5Q98_00720 [AVM41841.1]; C5Q98_00750 [AVM41847.1]; C5Q98_00760 [AVM41849.1]
GT5 (1): C5Q98_02195 [AVM42114.1]
GT8 (1): C5Q98_04635 (fragment) [AVM42546.1]
GT28 (2): C5Q98_00105 [AVM41727.1]; C5Q98_05550 (MurG) [AVM42708.1]
GT35 (1): C5Q98_03360 [AVM42323.1]
GT51 (1): C5Q98_05285 [AVM42660.1]
GT119 (2): C5Q98_05555 [AVM42709.1]; C5Q98_07355 [AVM43035.1]
CE2 (1): C5Q98_00305 [AVM41764.1]
CE9 (1): C5Q98_01930 (NagA) [AVM42065.1]
CBM32+GH85+GH18+CBM71 (1): C5Q98_00115 [AVM41729.1]
CBM48+GH13 (3): C5Q98_00665 [AVM41831.1]; C5Q98_02180 [AVM42111.1]; C5Q98_02500 [AVM42169.1]

Together, these records describe Fastidiosipila sanguinis CCUG 47711.